Glutamate metabolism in Psychroserpens burtonensis DSM 12212
Subsystem of EMBL GEMs Psychroserpens burtonensis DSM 12212, a genome-scale metabolic model of Psychroserpens burtonensis DSM 12212. It holds 6 reactions and 8 genes.
The model file names no subsystems; reactions are grouped by the subsystem or pathway that their identifiers have in BiGG, VMH, KEGG or MetaCyc, so a group may be only a fragment of its pathway.

reaction | equation | compartment | EC | gene rule | PMID
GLUNpp: Glutaminase | L-Glutamine + H2O => L-Glutamate + Ammonium | periplasm | 6.3.5.5 | WP_028871652.1 | -
GLNS: Glutamine synthetase | ATP + L-Glutamate + Ammonium => ADP + L-Glutamine + H+ + Phosphate | cytosol | 6.3.1.2 | WP_028873682.1 or WP_028873683.1 | -
GLUN: Glutaminase | L-Glutamine + H2O => L-Glutamate + Ammonium | cytosol | 6.3.5.5 | WP_051229592.1 | -
GLUDxi: Glutamate dehydrogenase  NAD | L-Glutamate + H2O + Nicotinamide adenine dinucleotide => 2-Oxoglutarate + H+ + Nicotinamide adenine dinucleotide - reduced + Ammonium | cytosol | 1.4.1.4 | WP_028870742.1 | -
GLUDy: Glutamate dehydrogenase (NADP) | L-Glutamate + H2O + Nicotinamide adenine dinucleotide phosphate <=> 2-Oxoglutarate + H+ + Nicotinamide adenine dinucleotide phosphate - reduced + Ammonium | cytosol | 1.4.1.4 | WP_028870742.1 or WP_028873161.1 | -
GLUSy: Glutamate synthase (NADPH) | 2-Oxoglutarate + L-Glutamine + H+ + Nicotinamide adenine dinucleotide phosphate - reduced => 2 L-Glutamate + Nicotinamide adenine dinucleotide phosphate | cytosol | 1.4.1.13 | WP_028871483.1 and WP_037051548.1 | -